L-arginine biosynthesis in Nonomuraea dietziae

Class: Amino-acid biosynthesis. Proteins placed by automatic annotation (unreviewed entries).

Sub-pathway: N(2)-acetyl-L-ornithine from L-glutamate
Step 1 of 4: amino-acid N-acetyltransferase (EC 2.3.1.1); glutamate N-acetyltransferase (EC 2.3.1.35). Genes: argJ (FHR33_009601, A0A7W5VL62)
  L-glutamate + acetyl-CoA = N-acetyl-L-glutamate + CoA + H(+) [RHEA:24292]
  N(2)-acetyl-L-ornithine + L-glutamate = N-acetyl-L-glutamate + L-ornithine [RHEA:15349]
Step 2 of 4: acetylglutamate kinase (EC 2.7.2.8). Genes: argB (FHR33_009600, A0A7W5YCX1)
  N-acetyl-L-glutamate + ATP = N-acetyl-L-glutamyl 5-phosphate + ADP [RHEA:14629]
Step 3 of 4: N-acetyl-gamma-glutamyl-phosphate reductase (EC 1.2.1.38). Genes: argC (FHR33_009602, A0A7W5VHC5)
  N-acetyl-L-glutamate 5-semialdehyde + phosphate + NADP(+) = N-acetyl-L-glutamyl 5-phosphate + NADPH + H(+) [RHEA:21588]
Step 4 of 4: acetylornithine transaminase (EC 2.6.1.11). Genes: argD (FHR33_009599, A0A7W5VSE4)
  N(2)-acetyl-L-ornithine + 2-oxoglutarate = N-acetyl-L-glutamate 5-semialdehyde + L-glutamate [RHEA:18049]

Sub-pathway: carbamoyl phosphate from bicarbonate
Step 1 of 1: carbamoyl-phosphate synthase (glutamine-hydrolyzing) (EC 6.3.5.5). Genes: carA (FHR33_008014, A0A7W5VID5)
  hydrogencarbonate + L-glutamine + 2 ATP + H2O = carbamoyl phosphate + L-glutamate + 2 ADP + phosphate + 2 H(+) [RHEA:18633]
  L-glutamine + H2O = L-glutamate + NH4(+) [RHEA:15889]
Step 1 of 1: carbamoyl-phosphate synthase (glutamine-hydrolyzing) (EC 6.3.5.5); carbamoyl-phosphate synthase (ammonia) (EC 6.3.4.16). Genes: carB (FHR33_008015, A0A7W5VEF6)
  hydrogencarbonate + L-glutamine + 2 ATP + H2O = carbamoyl phosphate + L-glutamate + 2 ADP + phosphate + 2 H(+) [RHEA:18633]
  hydrogencarbonate + NH4(+) + 2 ATP = carbamoyl phosphate + 2 ADP + phosphate + 2 H(+) [RHEA:18029]

Sub-pathway: L-arginine from L-ornithine and carbamoyl phosphate
Step 2 of 3: argininosuccinate synthase (EC 6.3.4.5). Genes: argG (FHR33_001602, A0A7W5UW09), argG (FHR33_009596, A0A7W5VCP6)
  L-citrulline + L-aspartate + ATP = 2-(N(omega)-L-arginino)succinate + AMP + diphosphate + H(+) [RHEA:10932]
Step 3 of 3: argininosuccinate lyase (EC 4.3.2.1). Genes: argH (FHR33_009595, A0A7W5VKC3)
  2-(N(omega)-L-arginino)succinate = fumarate + L-arginine [RHEA:24020]

Not placed at a step:
Other members. Genes: argR (FHR33_009597, A0A7W5VJY3)
